L-isoleucine biosynthesis in Paramesorhizobium deserti

Class: Amino-acid biosynthesis. Proteins placed by automatic annotation (unreviewed entries).

Sub-pathway: 2-oxobutanoate from L-threonine
Step 1 of 1: threonine ammonia-lyase (EC 4.3.1.19). Genes: ilvA (ATN84_07585, A0A135HVM2)
  L-threonine = 2-oxobutanoate + NH4(+) [RHEA:22108]

Sub-pathway: 2-oxobutanoate from pyruvate
Step 1 of 3: (R)-citramalate synthase (EC 2.3.3.21). Genes: ATN84_24200 (A0A135HXZ8)
  pyruvate + acetyl-CoA + H2O = (3R)-citramalate + CoA + H(+) [RHEA:19045]

Sub-pathway: L-isoleucine from 2-oxobutanoate
Step 1 of 4: acetolactate synthase (EC 2.2.1.6). Genes: ATN84_12695 (A0A135HUK0), ATN84_12690 (A0A135HV60)
  2 pyruvate + H(+) = (2S)-2-acetolactate + CO2 [RHEA:25249]
Step 2 of 4: ketol-acid reductoisomerase (NADP(+)) (EC 1.1.1.86); ketol-acid reductoisomerase [NAD(P)(+)] (EC 1.1.1.383). Genes: ilvC (ATN84_12740, A0A135HUJ6)
  (2R)-2,3-dihydroxy-3-methylbutanoate + NADP(+) = (2S)-2-acetolactate + NADPH + H(+) [RHEA:22068]
  (2R,3R)-2,3-dihydroxy-3-methylpentanoate + NADP(+) = (S)-2-ethyl-2-hydroxy-3-oxobutanoate + NADPH + H(+) [RHEA:13493]
Step 3 of 4: dihydroxy-acid dehydratase (EC 4.2.1.9). Genes: ilvD (ATN84_04365, A0A135I0Q4)
  (2R)-2,3-dihydroxy-3-methylbutanoate = 3-methyl-2-oxobutanoate + H2O [RHEA:24809]
  (2R,3R)-2,3-dihydroxy-3-methylpentanoate = (S)-3-methyl-2-oxopentanoate + H2O [RHEA:27694]
Step 3 of 4: dihydroxy-acid dehydratase (EC 4.2.1.9). Genes: ilvD (ATN84_25255, A0A135HXD9)
  (2R,3R)-2,3-dihydroxy-3-methylpentanoate = (S)-3-methyl-2-oxopentanoate + H2O [RHEA:27694]
  (2R)-2,3-dihydroxy-3-methylbutanoate = 3-methyl-2-oxobutanoate + H2O [RHEA:24809]
Step 4 of 4: branched-chain-amino-acid transaminase (EC 2.6.1.42). Genes: ilvE (ATN84_11950, A0A135HU79)
  L-leucine + 2-oxoglutarate = 4-methyl-2-oxopentanoate + L-glutamate [RHEA:18321]
  L-valine + 2-oxoglutarate = 3-methyl-2-oxobutanoate + L-glutamate [RHEA:24813]
  L-isoleucine + 2-oxoglutarate = (S)-3-methyl-2-oxopentanoate + L-glutamate [RHEA:24801]
